EMBL GEMs Vibrio navarrensis ATCC 51183: Sulfur metabolism
Organism: Vibrio navarrensis ATCC 51183
3 reactions and 4 genes.
The model file names no subsystems; reactions are grouped by the subsystem or pathway that their identifiers have in BiGG, VMH, KEGG or MetaCyc, so a group may be only a fragment of its pathway.

reaction | equation | compartment | EC | gene rule | PMID
ALDD31: Aminoacetaldehyde oxidation | Aminoacetaldehyde + H2O + NAD+ => Glycine + 2 H+ + NADH | cytosol | - | EA26_RS07840 or exaC | -
TSULR3e: Thiosulfate Reductase | 2 Reduced glutathione + Thiosulfate <=> Oxidized glutathione + Hydrogen sulfide + Sulfite | cytosol | 2.8.1.3 | - | -
SULRi: Sulfite reductase (NADPH2) | 5 H+ + 3 NADPH + Sulfite => 3 H2O + Hydrogen sulfide + 3 NADP+ | cytosol | 1.8.1.2 | WP_039423275.1 and cysI | -

Genes: EA26_RS07840, exaC, WP_039423275.1, cysI